Organism: Trinickia violacea. Proteins placed by automatic annotation (unreviewed entries).

Sub-pathway: XMP from IMP
Step 1 of 1: IMP dehydrogenase (EC 1.1.1.205). Genes: guaB (FAZ95_09220, A0A4P8IKG2)
  IMP + NAD(+) + H2O = XMP + NADH + H(+) [RHEA:11708]

Pathway: XMP biosynthesis via de novo pathway (purine metabolism) in Trinickia violacea.
